LPS lipid A biosynthesis in Aurantiacibacter xanthus

Class: Bacterial outer membrane biogenesis. Proteins placed by automatic annotation (unreviewed entries).

Member: UDP-N-acetylglucosamine diphosphorylase (EC 2.7.7.23); glucosamine-1-phosphate N-acetyltransferase (EC 2.3.1.157). Genes: glmU (D2V17_05350, A0A3A1PA16)
  N-acetyl-alpha-D-glucosamine 1-phosphate + UTP + H(+) = UDP-N-acetyl-alpha-D-glucosamine + diphosphate [RHEA:13509]
  alpha-D-glucosamine 1-phosphate + acetyl-CoA = N-acetyl-alpha-D-glucosamine 1-phosphate + CoA + H(+) [RHEA:13725]
